# Protein modification > phosphorylation > TKL protein kinase superfamily > RLCK-VIII receptor-like protein kinase families

Organism: Triticum dicoccoides
Source: MapMan bin assignment (PLAZA 5.0)

Protein modification > phosphorylation > TKL protein kinase superfamily > RLCK-VIII receptor-like protein kinase families > receptor-like protein kinase (RLCK-VIII) (16):
LOC119277859, TRIDC4BG008160, LOC119302280, TRIDC4AG041070, LOC119323673, LOC119330844, LOC119313617, LOC119311106, LOC119287444, LOC119269850, LOC119312805, LOC119275910, LOC119349224, LOC119364016, LOC119268053, LOC119338174

Protein modification > phosphorylation > TKL protein kinase superfamily > RLCK-VIII receptor-like protein kinase families > receptor-like protein kinase (RLCK-VIII-sis) (2):
- TRIDC6AG003380
- TRIDC6BG004910

Identifier: 18.4.1.38
Parent bin: Protein modification > phosphorylation > TKL protein kinase superfamily
Child terms with annotated genes: Protein modification > phosphorylation > TKL protein kinase superfamily > RLCK-VIII receptor-like protein kinase families > receptor-like protein kinase (RLCK-VIII) (16); Protein modification > phosphorylation > TKL protein kinase superfamily > RLCK-VIII receptor-like protein kinase families > receptor-like protein kinase (RLCK-VIII-sis) (2)
